Regulon: 29728.t000021 targets
Species: Ricinus communis
Database: PlantRegMap
Method: promoter motif matches that lie in conserved elements or pass the FunTFBS conservation filter

Targets with a functional binding site (FunTFBS) (4):
29222.t000015, 30115.t000055, 27847.t000004, 30111.t000006

Targets with a motif in a conserved element (33):
30198.t000015, 29841.t000162, 29917.t000036, 30174.t000421, 29908.t000008, 28657.t000017, 30169.t000273, 29929.t000095, 30190.t000011, 29716.t000010, 30186.t000011, 30072.t000012, 29773.t000009, 29684.t000014, 30190.t000508, 30170.t000211, 29739.t000064, 30073.t000109, 30170.t000626, 29983.t000156, 27758.t000014, 29635.t000028, 29692.t000018, 27751.t000008, 29842.t000116,
27789.t000001, 30174.t000384, 30078.t000034, 30128.t000096, 30099.t000113, 30078.t000031, 30170.t000665, 28623.t000007
